Pathway: One carbon pool by folate - Halyomorpha halys (brown marmorated stink bug)
KEGG pathway hhal00670
Organism: Halyomorpha halys (brown marmorated stink bug) (Eukaryotes > Animals > Insects > other Insecta)
Genes are placed on KEGG's reference pathway by orthology. The organism may not use every step.
Class: Metabolism > Metabolism of cofactors and vitamins

[C1-unit interconversion, eukaryotes (module M00141, complete in this genome)]
Step 1: Tetrahydrofolate <=> 5,10-Methylenetetrahydrofolate. 5,10-Methylenetetrahydrofolate + Glycine + H2O <=> Tetrahydrofolate + L-Serine (R00945, EC 2.1.2.1). Catalysed by glycine hydroxymethyltransferase: Shmt (106677558).
Step 2: 5,10-Methylenetetrahydrofolate <=> 5,10-Methenyltetrahydrofolate. 5,10-Methylenetetrahydrofolate + NADP+ <=> 5,10-Methenyltetrahydrofolate + NADPH (R01220, EC 1.5.1.5). Catalysed by methylenetetrahydrofolate dehydrogenase (NADP+) / methenyltetrahydrofolate cyclohydrolase / formyltetrahydrofolate synthetase: pug (106689024). Alternatively: 5,10-Methylenetetrahydrofolate + NAD+ <=> 5,10-Methenyltetrahydrofolate + NADH (R01218, EC 1.5.1.15). Catalysed by methylenetetrahydrofolate dehydrogenase(NAD+) / 5,10-methenyltetrahydrofolate cyclohydrolase: Nmdmc (106677876).
Step 3: 5,10-Methenyltetrahydrofolate <=> 10-Formyltetrahydrofolate. 5,10-Methenyltetrahydrofolate + H2O <=> 10-Formyltetrahydrofolate + H+ (R01655, EC 3.5.4.9). Catalysed by methylenetetrahydrofolate dehydrogenase (NADP+) / methenyltetrahydrofolate cyclohydrolase / formyltetrahydrofolate synthetase: pug; methylenetetrahydrofolate dehydrogenase(NAD+) / 5,10-methenyltetrahydrofolate cyclohydrolase: Nmdmc.
Step 4: 10-Formyltetrahydrofolate <=> Tetrahydrofolate. Tetrahydrofolate + Formate + ATP <=> ADP + Orthophosphate + 10-Formyltetrahydrofolate (R00943, EC 6.3.4.3). Catalysed by methylenetetrahydrofolate dehydrogenase (NADP+) / methenyltetrahydrofolate cyclohydrolase / formyltetrahydrofolate synthetase: pug.

[Methionine degradation (module M00035, complete in this genome)]
Step 1: L-Methionine => S-Adenosyl-L-methionine. Orthophosphate + Diphosphate + S-Adenosyl-L-methionine <=> ATP + L-Methionine + H2O (R00177, EC 2.5.1.6). Catalysed by S-adenosylmethionine synthetase: Sam-S (106683884).
Step 2: S-Adenosyl-L-methionine => S-Adenosyl-L-homocysteine. S-Adenosyl-L-methionine + DNA cytosine <=> S-Adenosyl-L-homocysteine + 5-Methylcytosine in DNA (R04858, EC 2.1.1.37). Catalysed by DNA (cytosine-5)-methyltransferase 1: 106684110.
Step 3: S-Adenosyl-L-homocysteine => L-Homocysteine. S-Adenosyl-L-homocysteine + H2O <=> Adenosine + L-Homocysteine (R00192, EC 3.13.2.1). Catalysed by adenosylhomocysteinase: 106680066, 106686107, 106689033.
Step 4: L-Serine + L-Homocysteine => L-Cystathionine. L-Serine + L-Homocysteine <=> L-Cystathionine + H2O (R01290, EC 4.2.1.22). Catalysed by cystathionine beta-synthase: Cbs (106679146).

[Further reactions]
  Sarcosine => Glycine. Sarcosine + Tetrahydrofolate + Electron-transferring flavoprotein <=> Glycine + 5,10-Methylenetetrahydrofolate + Reduced electron-transferring flavoprotein (R00611, EC 1.5.8.3). Catalysed by sarcosine dehydrogenase: Sardh (106690642).
  L-Cystathionine => L-Cysteine. L-Cystathionine + H2O <=> L-Cysteine + Ammonia + 2-Oxobutanoate (R01001, EC 4.4.1.1). Catalysed by cystathionine gamma-lyase: 106688270, 106688342, 106688422, 106688426, 106688427, 106690851, 106690853.
  Betaine aldehyde => Betaine. Betaine aldehyde + NAD+ + H2O <=> Betaine + NADH + 2 H+ (R02565, EC 1.2.1.8). Catalysed by aldehyde dehydrogenase family 7 member A1: Aldh7A1 (106687723).
  Betaine aldehyde => Betaine. Betaine aldehyde + NADP+ + H2O <=> Betaine + NADPH + 2 H+ (R02566, EC 1.2.1.8). Catalysed by aldehyde dehydrogenase family 7 member A1: Aldh7A1.
  Tetrahydrofolate <=> 5,10-Methylenetetrahydrofolate. [Protein]-S8-aminomethyldihydrolipoyllysine + Tetrahydrofolate <=> Dihydrolipoylprotein + 5,10-Methylenetetrahydrofolate + Ammonia (R04125, EC 2.1.2.10). Catalysed by glycine cleavage system T protein (aminomethyltransferase): 106677425.
  Dihydrofolate <=> Tetrahydrofolate. Tetrahydrofolate + NAD+ <=> Dihydrofolate + NADH + H+ (R00936, EC 1.5.1.3). Catalysed by dihydrofolate reductase: 106680976, Dhfr (106690423).
  Dihydrofolate <=> Tetrahydrofolate. Tetrahydrofolate + NADP+ <=> Dihydrofolate + NADPH + H+ (R00939, EC 1.5.1.3). Catalysed by dihydrofolate reductase: 106680976, Dhfr.
  5,10-Methenyltetrahydrofolate => Folinic acid. Folinic acid <=> 5,10-Methenyltetrahydrofolate + H2O (R02300, EC 2.1.2.10). Catalysed by glycine cleavage system T protein (aminomethyltransferase): 106677425.
  Folinic acid => 5,10-Methenyltetrahydrofolate. ATP + Folinic acid + H+ <=> ADP + Orthophosphate + 5,10-Methenyltetrahydrofolate (R02301, EC 6.3.3.2). Catalysed by 5-formyltetrahydrofolate cyclo-ligase: Mthfs (106682161).
  5,10-Methenyltetrahydrofolate => Tetrahydrofolate. 5'-Phosphoribosylglycinamide + 5,10-Methenyltetrahydrofolate + H2O <=> 5'-Phosphoribosyl-N-formylglycinamide + Tetrahydrofolate (R04326, EC 2.1.2.2). Catalysed by phosphoribosylamine--glycine ligase / phosphoribosylglycinamide formyltransferase / phosphoribosylformylglycinamidine cyclo-ligase: Gart (106688074).
  10-Formyltetrahydrofolate <=> Tetrahydrofolate. 10-Formyltetrahydrofolate + 5'-Phosphoribosylglycinamide <=> Tetrahydrofolate + 5'-Phosphoribosyl-N-formylglycinamide (R04325, EC 2.1.2.2). Catalysed by phosphoribosylamine--glycine ligase / phosphoribosylglycinamide formyltransferase / phosphoribosylformylglycinamidine cyclo-ligase: Gart.
  10-Formyltetrahydrofolate <=> Tetrahydrofolate. 10-Formyltetrahydrofolate + 1-(5'-Phosphoribosyl)-5-amino-4-imidazolecarboxamide <=> Tetrahydrofolate + 1-(5'-Phosphoribosyl)-5-formamido-4-imidazolecarboxamide (R04560, EC 2.1.2.3). Catalysed by phosphoribosylaminoimidazolecarboxamide formyltransferase / IMP cyclohydrolase: 106688613.
  L-Homocysteine => L-Methionine. S-Methyl-L-methionine + L-Homocysteine <=> 2 L-Methionine (R11063, EC 2.1.1.10). Catalysed by homocysteine S-methyltransferase: 106691648, 106691929, 106692008.
  Folate => Tetrahydrofolate. Tetrahydrofolate + 2 NAD+ <=> Folate + 2 NADH + 2 H+ (R00937, EC 1.5.1.3). Catalysed by dihydrofolate reductase: 106680976, Dhfr.
  Folate => Tetrahydrofolate. Tetrahydrofolate + 2 NADP+ <=> Folate + 2 NADPH + 2 H+ (R00940, EC 1.5.1.3). Catalysed by dihydrofolate reductase: 106680976, Dhfr.
  Folate <=> Dihydrofolate. Dihydrofolate + NAD+ <=> Folate + NADH + H+ (R02235, EC 1.5.1.3). Catalysed by dihydrofolate reductase: 106680976, Dhfr.
  Folate <=> Dihydrofolate. Dihydrofolate + NADP+ <=> Folate + NADPH + H+ (R02236, EC 1.5.1.3). Catalysed by dihydrofolate reductase: 106680976, Dhfr.

[Other genes on the map]
  ppl (106682077): glycine cleavage system H protein [K02437]
  106689446: dihydrolipoyl dehydrogenase [K00382; EC 1.8.1.4]
  106690368: glycine cleavage system P protein (glycine dehydrogenase) [K00281; EC 1.4.4.2]

[Compounds on the reference map, across all species]
ATP; S-Adenosyl-L-methionine; S-Adenosyl-L-homocysteine; Glycine; L-Serine; L-Methionine; L-Cysteine; Tetrahydrofolate; Choline; 5,10-Methylenetetrahydrofolate; L-Homocysteine; Adenosine; Sarcosine; 10-Formyltetrahydrofolate; dTMP; dUMP; Dihydrofolate; 5-Methyltetrahydrofolate; 5,10-Methenyltetrahydrofolate; Folate; Betaine aldehyde; 5-Formiminotetrahydrofolate; Betaine; N,N-Dimethylglycine; L-Cystathionine; Folinic acid

[Modules complete in this genome]
  Methionine degradation (M00035)
  C1-unit interconversion, eukaryotes (M00141)
  Cysteine biosynthesis, homocysteine + serine => cysteine (M00338)
  Glycine cleavage system (M00621)

[Related pathways]
  Glycine, serine and threonine metabolism; Cysteine and methionine metabolism; Folate biosynthesis
